RNA biosynthesis > RNA polymerase II-dependent transcription > transcription co-activation > TAF module shared with SAGA/TFIId complexes > component TAF6
Chenopodium quinoa, MapMan bin assignment (MapMan store resource 546)

Identifier: 15.3.4.1.2
Parent bin: RNA biosynthesis > RNA polymerase II-dependent transcription > transcription co-activation > TAF module shared with SAGA/TFIId complexes

Genes assigned to this bin (4):
aur62015100-ra, aur62015901-ra, aur62017561-ra, aur62020321-ra
